Aromatic amino acid biosynthesis in Deefgea piscis D17

Genome GCF_013284055.1 (Betaproteobacteria); 18 of 23 orthologous groups present.

- AroGA, 3-deoxy-D-arabino-heptulosonate 7-phosphate (DAHP) synthase (COG2876; EC 2.5.1.54): HQN60_RS13420 (WP_173534132.1, 338 aa)
- AroG1, 3-deoxy-D-arabino-heptulosonate 7-phosphate (DAHP) synthase (COG0722; EC 2.5.1.54): HQN60_RS05570 (WP_173532729.1, 352 aa), HQN60_RS06125 (WP_173532818.1, 356 aa)
- AroB, 3-dehydroquinate synthetase (COG0337; EC 4.2.3.4): HQN60_RS08300 (WP_173533205.1, 363 aa)
- AroQ, 3-dehydroquinate dehydratase (COG0757; EC 4.2.1.10): HQN60_RS09630 (WP_173533438.1, 151 aa)
- AroE, Shikimate 5-dehydrogenase (COG0169; EC 1.1.1.25): HQN60_RS01475 (WP_173532021.1, 293 aa)
- AroK, Shikimate kinase (COG0703; EC 2.7.1.71): HQN60_RS08295 (WP_254456599.1, 171 aa)
- AroA, 5-enolpyruvylshikimate-3-phosphate synthase (COG0128; EC 2.5.1.19): HQN60_RS09440 (WP_173534667.1, 429 aa)
- AroC, Chorismate synthase (COG0082; EC 4.2.3.5): HQN60_RS02645 (WP_173532224.1, 367 aa)
- PheA, Chorismate mutase (COG1605; EC 5.4.99.5): HQN60_RS00770 (WP_173531901.1, 357 aa), HQN60_RS07435 (WP_173533051.1, 91 aa)
- PheA2, Prephenate dehydratase (COG0077; EC 4.2.1.51): HQN60_RS00770 (WP_173531901.1, 357 aa)
- TyrA, Prephenate dehydrogenase (COG0287; EC 1.3.1.12): HQN60_RS13425 (WP_173534133.1, 293 aa)
- TrpE, Anthranilate/para-aminobenzoate synthases component I (COG0147): HQN60_RS03085 (WP_173532299.1, 437 aa), HQN60_RS13285 (WP_173534106.1, 489 aa)
- PabA, Anthranilate/para-aminobenzoate synthase component II (glutamine amidotransferase) (COG0512): HQN60_RS13275 (WP_173534104.1, 189 aa)
- TrpD, Anthranilate phosphoribosyltransferase glycosyltransferase domain (COG0547; EC 2.4.2.18): HQN60_RS13270 (WP_173534103.1, 341 aa)
- TrpF, Phosphoribosylanthranilate isomerase (COG0135; EC 5.3.1.24): HQN60_RS12220 (WP_173533908.1, 205 aa)
- TrpC, Indole-3-glycerol phosphate synthase (COG0134; EC 4.1.1.48): HQN60_RS13265 (WP_173534102.1, 269 aa)
- TrpA, Tryptophan synthase alpha chain (COG0159; EC 4.2.1.20): HQN60_RS12230 (WP_173533910.1, 267 aa)
- TrpB, Tryptophan synthase beta chain (COG0133; EC 4.2.1.20): HQN60_RS12225 (WP_173533909.1, 401 aa)
Not found in this genome: AroG2 (COG3200), AroD (COG0710), AroK2 (COG1685), AroH (COG4401), TrpB2 (COG1350)
